4-aminobutanoate degradation in Aquila chrysaetos chrysaetos

Class: Amino-acid degradation. Proteins placed by automatic annotation (unreviewed entries).

Member: succinate-semialdehyde dehydrogenase (NAD(+)) (EC 1.2.1.24); succinate-semialdehyde dehydrogenase [NAD(P)(+)] (EC 1.2.1.16). Genes: ALDH5A1 (A0A663FBH9)
  succinate semialdehyde + NAD(+) + H2O = succinate + NADH + 2 H(+) [RHEA:13217]
